Organism: Mus musculus
Source: Rat Genome Database disease ontology annotations
Evidence codes: ISO sequence orthology

Genes annotated directly (2):
- Ganab (alpha glucosidase 2 alpha neutral subunit): ISO from ClinVar PMID:25741868
- Scn4a (sodium channel, voltage-gated, type IV, alpha): ISO from OMIM; ISO from ClinVar PMID:10944223

Disease: congenital myopathy 22B
A congenital myopathy that is characterized by in utero onset of severe muscle weakness manifest as fetal akinesia and that has material basis in homozygous or compound heterozygous mutation in the SCN4A gene on chromosome 17q23.
Identifier: DOID:0081355
Synonyms: CMYO22B; CMYP22B; congenital myopathy 22B, severe fetal
Parent terms: is a autosomal recessive disease; is a congenital myopathy
